Organism: Cellvibrio japonicus Ueda107. Proteins placed by automatic annotation (unreviewed entries).

Sub-pathway: L-homocysteine from O-succinyl-L-homoserine
Step 1 of 1. Genes: metZ (CJA_1758, B3PFP6)
  O-succinyl-L-homoserine + hydrogen sulfide = L-homocysteine + succinate [RHEA:27826]

Sub-pathway: L-homoserine from L-aspartate
Step 1 of 3: aspartate kinase (EC 2.7.2.4). Genes: lysC (CJA_1360, B3PCZ7)
  L-aspartate + ATP = 4-phospho-L-aspartate + ADP [RHEA:23776]
Step 2 of 3: aspartate-semialdehyde dehydrogenase (EC 1.2.1.11). Genes: asd (CJA_1747, B3PFN5)
  L-aspartate 4-semialdehyde + phosphate + NADP(+) = 4-phospho-L-aspartate + NADPH + H(+) [RHEA:24284]
Step 3 of 3: homoserine dehydrogenase (EC 1.1.1.3). Genes: hom (CJA_1439, B3PDI1)
  L-homoserine + NAD(+) = L-aspartate 4-semialdehyde + NADH + H(+) [RHEA:15757]

Sub-pathway: L-methionine from L-homocysteine (MetE route)
Step 1 of 1: 5-methyltetrahydropteroyltriglutamate--homocysteine S-methyltransferase (EC 2.1.1.14). Genes: metE (CJA_2448, B3PKI0)
  5-methyltetrahydropteroyltri-L-glutamate + L-homocysteine = tetrahydropteroyltri-L-glutamate + L-methionine [RHEA:21196]

Sub-pathway: L-methionine from L-homocysteine (MetH route)
Step 1 of 1: methionine synthase (EC 2.1.1.13). Genes: metH (CJA_2542, B3PL28)
  (6S)-5-methyl-5,6,7,8-tetrahydrofolate + L-homocysteine = (6S)-5,6,7,8-tetrahydrofolate + L-methionine [RHEA:11172]

Pathway: L-methionine biosynthesis via de novo pathway (amino-acid biosynthesis) in Cellvibrio japonicus Ueda107.
